AGORA2 Streptococcus thoraltensis DSM 12221: Transport, extracellular (part 1 of 3)
Organism: Streptococcus thoraltensis DSM 12221
484 reactions and 138 genes.

1. Transport of D-Glucuronate (in),1-hydroxy S-ibuprofen-glucuronide (1HIBUPGLU_St)
   1-hydroxy S-ibuprofen-glucuronide [extracellular space] -> 1-hydroxy S-ibuprofen-glucuronide [cytosol]
   Genes: 1123318.3.674_58.peg

2. beta-glucuronidase reaction product export,1-hydroxy S-ibuprofen (1HIBUP_Ste)
   1-hydroxy S-ibuprofen [cytosol] -> 1-hydroxy S-ibuprofen [extracellular space]

3. transport of D-Glucuronate 1-OH-midazolam-glucuronide (1HMDGLUCt)
   1-OH-midazolam-glucuronide [extracellular space] -> 1-OH-midazolam-glucuronide [cytosol]
   Genes: 1123318.3.674_58.peg

4. beta-glucuronidase reaction product export 1-OH-midazolam (1OHMDZte)
   1-OH-midazolam [cytosol] -> 1-OH-midazolam [extracellular space]

5. 2-Demethylmenaquinone 8 uptake via ABC transporter (2DMMQ8abc)
   2-Demethylmenaquinone 8 [extracellular space] + ATP [cytosol] + H2O [cytosol] -> 2-Demethylmenaquinone 8 [cytosol] + ADP [cytosol] + H+ [cytosol] + phosphate [cytosol]

6. transport of D-Glucuronate 2-hydroxy-atorvastatin-acyl-glucuronide (2HATVACIDGLUCt)
   2-hydroxy-atorvastatin-acyl-glucuronide [extracellular space] -> 2-hydroxy-atorvastatin-acyl-glucuronide [cytosol]
   Genes: 1123318.3.674_58.peg

7. beta-glucuronidase reaction product export 2-hydroxy-atorvastatin-acid / ortho-hydroxy-atorvastatin acid (2HATVACIDte)
   2-hydroxy-atorvastatin-acid / ortho-hydroxy-atorvastatin acid [cytosol] -> 2-hydroxy-atorvastatin-acid / ortho-hydroxy-atorvastatin acid [extracellular space]

8. transport of D-Glucuronate 2-hydroxy-atorvastatin-lactone-glucuronide (2HATVLACGLUCt)
   2-hydroxy-atorvastatin-lactone-glucuronide [extracellular space] -> 2-hydroxy-atorvastatin-lactone-glucuronide [cytosol]
   Genes: 1123318.3.674_58.peg

9. beta-glucuronidase reaction product export 2-hydroxy-atorvastatin-lactone / ortho-hydroxy-atorvastatin lactone (2HATVLACte)
   2-hydroxy-atorvastatin-lactone / ortho-hydroxy-atorvastatin lactone [cytosol] -> 2-hydroxy-atorvastatin-lactone / ortho-hydroxy-atorvastatin lactone [extracellular space]

10. Transport of D-Glucuronate (in),2-hydroxy S-ibuprofen-glucuronide (2HIBUPGLU_St)
   2-hydroxy S-ibuprofen-glucuronide [extracellular space] -> 2-hydroxy S-ibuprofen-glucuronide [cytosol]
   Genes: 1123318.3.674_58.peg

11. beta-glucuronidase reaction product export,2-hydroxy-S-ibuprofen (2HIBUP_Ste)
   2-hydroxy-S-ibuprofen [cytosol] -> 2-hydroxy-S-ibuprofen [extracellular space]

12. transport of D-Glucuronate 2-Hydroxy Carbamazepine Glucuronide (2OH_CBZ_GLCt)
   2-Hydroxy Carbamazepine Glucuronide [extracellular space] -> 2-Hydroxy Carbamazepine Glucuronide [cytosol]
   Genes: 1123318.3.674_58.peg

13. beta-glucuronidase reaction product export 2-Hydroxycarbamazepine (2OH_CBZte)
   2-Hydroxycarbamazepine [cytosol] -> 2-Hydroxycarbamazepine [extracellular space]

14. transport of D-Glucuronate 2-Hydroxymetronidazole Glucuronide (2OH_MTZ_GLCt)
   2-Hydroxymetronidazole Glucuronide [extracellular space] -> 2-Hydroxymetronidazole Glucuronide [cytosol]
   Genes: 1123318.3.674_58.peg

15. beta-glucuronidase reaction product export 2-Hydroxymetronidazole (2OH_MTZte)
   2-Hydroxymetronidazole [cytosol] -> 2-Hydroxymetronidazole [extracellular space]

16. L-Dopa transport in via proton symport (34DHPHEt2)
   L-dopa [extracellular space] + H+ [extracellular space] -> L-dopa [cytosol] + H+ [cytosol]

17. Transport of D-Glucuronate (in),3-hydroxy S-ibuprofen-glucuronide (3HIBUPGLU_St)
   3-hydroxy S-ibuprofen-glucuronide [extracellular space] -> 3-hydroxy S-ibuprofen-glucuronide [cytosol]
   Genes: 1123318.3.674_58.peg

18. beta-glucuronidase reaction product export,3-hydroxy S-ibuprofen (3HIBUP_Ste)
   3-hydroxy S-ibuprofen [cytosol] -> 3-hydroxy S-ibuprofen [extracellular space]

19. beta-glucuronidase reaction product export 3-methoxy-acetaminophen (3MEACMPte)
   3-methoxy-acetaminophen [cytosol] -> 3-methoxy-acetaminophen [extracellular space]

20. 3-Methyl-2-oxopentanoate transport via proton symport reversible (3MOPt2r)
   3-methyl-2-oxopentanoate [extracellular space] + H+ [extracellular space] <-> 3-methyl-2-oxopentanoate [cytosol] + H+ [cytosol]

21. transport of D-Glucuronate 3-Hydroxy Carbamazepine Glucuronide (3OH_CBZ_GLCt)
   3-Hydroxy Carbamazepine Glucuronide [extracellular space] -> 3-Hydroxy Carbamazepine Glucuronide [cytosol]
   Genes: 1123318.3.674_58.peg

22. beta-glucuronidase reaction product export 3-Hydroxycarbamazepine (3OH_CBZte)
   3-Hydroxycarbamazepine [cytosol] -> 3-Hydroxycarbamazepine [extracellular space]

23. transport of D-Glucuronate 3-Hydroxydesloratadine Glucuronide (3OH_DLOR_GLCt)
   3-Hydroxydesloratadine Glucuronide [extracellular space] -> 3-Hydroxydesloratadine Glucuronide [cytosol]
   Genes: 1123318.3.674_58.peg

24. beta-glucuronidase reaction product export 3-Hydroxydesloratadine (3OH_DLORte)
   3-Hydroxydesloratadine [cytosol] -> 3-Hydroxydesloratadine [extracellular space]

25. transport of D-Glucuronate 3-Hydroxy N-Desethylamiodarone Glucuronide (3-Hydroxy_MDEA_Glc) (M15) (3OH_MDEA_GLCt)
   3-Hydroxy N-Desethylamiodarone Glucuronide (3-Hydroxy_MDEA_Glc) (M15) [extracellular space] -> 3-Hydroxy N-Desethylamiodarone Glucuronide (3-Hydroxy_MDEA_Glc) (M15) [cytosol]
   Genes: 1123318.3.674_58.peg

26. beta-glucuronidase reaction product export 3-Hydroxy N-Desethylamiodarone (3-Hydroxy_MDEA) (M8) (3OH_MDEAte)
   3-Hydroxy N-Desethylamiodarone (3-Hydroxy_MDEA) (M8) [cytosol] -> 3-Hydroxy N-Desethylamiodarone (3-Hydroxy_MDEA) (M8) [extracellular space]

27. transport of D-Glucuronate 3-Hydroxymorphinan O-Glucuronide (3OH_MXN_GLCt)
   3-Hydroxymorphinan O-Glucuronide [extracellular space] -> 3-Hydroxymorphinan O-Glucuronide [cytosol]
   Genes: 1123318.3.674_58.peg

28. beta-glucuronidase reaction product export 3-Hydroxymorphinan (3OH_MXNte)
   3-Hydroxymorphinan [cytosol] -> 3-Hydroxymorphinan [extracellular space]

29. transport of D-Glucuronate 4-Dehydroxytempol 1-O-Glucuronide (4DH_TPNO_1GLCt)
   4-Dehydroxytempol 1-O-Glucuronide [extracellular space] -> 4-Dehydroxytempol 1-O-Glucuronide [cytosol]
   Genes: 1123318.3.674_58.peg

30. beta-glucuronidase reaction product export 4-Dehydroxytempol (4DH_TPNOte)
   4-Dehydroxytempol [cytosol] -> 4-Dehydroxytempol [extracellular space]

31. transport of D-Glucuronate 4-OH-midazolam-glucuronide (4HMDGLUCt)
   4-OH-midazolam-glucuronide [extracellular space] -> 4-OH-midazolam-glucuronide [cytosol]
   Genes: 1123318.3.674_58.peg

32. beta-glucuronidase reaction product export 4-OH-midazolam (4OHMDZte)
   4-OH-midazolam [cytosol] -> 4-OH-midazolam [extracellular space]

33. transport of D-Glucuronate 4-Hydroxydiclofenac Glucuronide (4OH_DCF_GLCt)
   4-Hydroxydiclofenac Glucuronide [extracellular space] -> 4-Hydroxydiclofenac Glucuronide [cytosol]
   Genes: 1123318.3.674_58.peg

34. beta-glucuronidase reaction product export 4-Hydroxydiclofenac (4OH_DCFte)
   4-Hydroxydiclofenac [cytosol] -> 4-Hydroxydiclofenac [extracellular space]

35. transport of D-Glucuronate 4-Hydroxybenzyl Ketoprofen Glucuronide (4OH_KP_GLCt)
   4-Hydroxybenzyl Ketoprofen Glucuronide [extracellular space] -> 4-Hydroxybenzyl Ketoprofen Glucuronide [cytosol]
   Genes: 1123318.3.674_58.peg

36. beta-glucuronidase reaction product export 4-Hydroxybenzyl Ketoprofen (4OH_KPte)
   4-Hydroxybenzyl Ketoprofen [cytosol] -> 4-Hydroxybenzyl Ketoprofen [extracellular space]

37. transport of D-Glucuronate 4-Hydroxy Levamisole Glucuronide (4OH_LEVOLE_GLCt)
   4-Hydroxy Levamisole Glucuronide [extracellular space] -> 4-Hydroxy Levamisole Glucuronide [cytosol]
   Genes: 1123318.3.674_58.peg

38. beta-glucuronidase reaction product export 4-Hydroxy Levamisole (M1) (4OH_LEVOLEte)
   4-Hydroxy Levamisole (M1) [cytosol] -> 4-Hydroxy Levamisole (M1) [extracellular space]

39. transport of D-Glucuronate 4-Hydroxymethamphetamine Glucuronide (4OH_METH_GLCt)
   4-Hydroxymethamphetamine Glucuronide [extracellular space] -> 4-Hydroxymethamphetamine Glucuronide [cytosol]
   Genes: 1123318.3.674_58.peg

40. beta-glucuronidase reaction product export 4-Hydroxymethamphetamine (4OH_METHte)
   4-Hydroxymethamphetamine [cytosol] -> 4-Hydroxymethamphetamine [extracellular space]

41. transport of D-Glucuronate 4-Hydroxypropranolol Glucuronide (4OH_PROPL_GLCt)
   4-Hydroxypropranolol Glucuronide [extracellular space] -> 4-Hydroxypropranolol Glucuronide [cytosol]
   Genes: 1123318.3.674_58.peg

42. beta-glucuronidase reaction product export 4-Hydroxypropanolol (4OH_PROPLte)
   4-Hydroxypropanolol [cytosol] -> 4-Hydroxypropanolol [extracellular space]

43. transport of D-Glucuronate 4-Hydroxy Triazolam Glucuronide (4OH_TRZ_GLCt)
   4-Hydroxy Triazolam Glucuronide [extracellular space] -> 4-Hydroxy Triazolam Glucuronide [cytosol]
   Genes: 1123318.3.674_58.peg

44. beta-glucuronidase reaction product export 4-Hydroxytriazolam (4OH_TRZte)
   4-Hydroxytriazolam [cytosol] -> 4-Hydroxytriazolam [extracellular space]

45. transport of D-Glucuronate 4-Hydroxyvoriconazole Glucuronide (4OH_VCZ_GLCt)
   4-Hydroxyvoriconazole Glucuronide [extracellular space] -> 4-Hydroxyvoriconazole Glucuronide [cytosol]
   Genes: 1123318.3.674_58.peg

46. beta-glucuronidase reaction product export 4-Hydroxyvoriconazole (4OH_VCZte)
   4-Hydroxyvoriconazole [cytosol] -> 4-Hydroxyvoriconazole [extracellular space]

47. L-Dopa transport in via proton symport (5HTRPt2)
   5-hydroxy-L-tryptophan [extracellular space] + H+ [extracellular space] -> 5-hydroxy-L-tryptophan [cytosol] + H+ [cytosol]

48. transport of D-Glucuronate 5-hydroxy-fluvastatin-glucuronide (5OHFVSGLUt)
   5-hydroxy-fluvastatin-glucuronide [extracellular space] -> 5-hydroxy-fluvastatin-glucuronide [cytosol]
   Genes: 1123318.3.674_58.peg

49. beta-glucuronidase reaction product export 5-hydroxy-fluvastatin (5OHFVSte)
   5-hydroxy-fluvastatin [cytosol] -> 5-hydroxy-fluvastatin [extracellular space]

50. transport of D-Glucuronate 5-Hydroxy-Sulfapyridine-O-Glucuronide (5OH_SULFP_GLCt)
   5-Hydroxy-Sulfapyridine-O-Glucuronide [extracellular space] -> 5-Hydroxy-Sulfapyridine-O-Glucuronide [cytosol]
   Genes: 1123318.3.674_58.peg

51. beta-glucuronidase reaction product export 5-Hydroxy-Sulfapyridine (5OH_SULFPte)
   5-Hydroxy-Sulfapyridine [cytosol] -> 5-Hydroxy-Sulfapyridine [extracellular space]

52. transport of D-Glucuronate 6-beta-OH-gliclazide-glucuronide (6BHGLZGLCt)
   6-beta-OH-gliclazide-glucuronide [extracellular space] -> 6-beta-OH-gliclazide-glucuronide [cytosol]
   Genes: 1123318.3.674_58.peg

53. beta-glucuronidase reaction product export 6-beta-OH-gliclazide (6BHGLZte)
   6-beta-OH-gliclazide [cytosol] -> 6-beta-OH-gliclazide [extracellular space]

54. transport of D-Glucuronate 6-hydroxy-fluvastatin-glucuronide (6OHFVSGLUt)
   6-hydroxy-fluvastatin-glucuronide [extracellular space] -> 6-hydroxy-fluvastatin-glucuronide [cytosol]
   Genes: 1123318.3.674_58.peg

55. beta-glucuronidase reaction product export 6-hydroxy-fluvastatin (6OHFVSte)
   6-hydroxy-fluvastatin [cytosol] -> 6-hydroxy-fluvastatin [extracellular space]

56. Transport of D-Glucuronate (in),7-beta-OH-gliclazide-glucuronide (7BHGLZGLCt)
   7-beta-OH-gliclazide-glucuronide [extracellular space] -> 7-beta-OH-gliclazide-glucuronide [cytosol]
   Genes: 1123318.3.674_58.peg

57. beta-glucuronidase reaction product export,7-beta-OH-gliclazide (7BHGLZte)
   7-beta-OH-gliclazide [cytosol] -> 7-beta-OH-gliclazide [extracellular space]

58. transport of D-Glucuronate 7-hydroxy-Efavirenz Glucuronide (7OH_EFV_GLCt)
   7-hydroxy-Efavirenz Glucuronide [extracellular space] -> 7-hydroxy-Efavirenz Glucuronide [cytosol]
   Genes: 1123318.3.674_58.peg

59. beta-glucuronidase reaction product export 7-hydroxy-Efavirenz (7OH_EFVte)
   7-hydroxy-Efavirenz [cytosol] -> 7-hydroxy-Efavirenz [extracellular space]

60. transport of D-Glucuronate 8 14-Dihydroxyefavirenz Glucuronide (814DIOH_EFV_GLCt)
   8,14-Dihydroxyefavirenz Glucuronide [extracellular space] -> 8,14-Dihydroxyefavirenz Glucuronide [cytosol]
   Genes: 1123318.3.674_58.peg

61. beta-glucuronidase reaction product export 8 14-Dihydroxyefavirenz (814DIOH_EFVte)
   8,14-Dihydroxyefavirenz [cytosol] -> 8,14-Dihydroxyefavirenz [extracellular space]

62. transport of D-Glucuronate 8-hydroxy-Efavirenz Glucuronide (8OH_EFV_GLCt)
   8-hydroxy-Efavirenz Glucuronide [extracellular space] -> 8-hydroxy-Efavirenz Glucuronide [cytosol]
   Genes: 1123318.3.674_58.peg

63. beta-glucuronidase reaction product export 8-hydroxy-Efavirenz (8OH_EFVte)
   8-hydroxy-Efavirenz [cytosol] -> 8-hydroxy-Efavirenz [extracellular space]

64. Acetaldehyde Reversible Transport (ACALDt)
   Acetaldehyde [extracellular space] <-> Acetaldehyde [cytosol]

65. N-acetylglucosamine transport via proton symport irreversible (ACGAMt2)
   N-acetyl-D-glucosamine [extracellular space] + H+ [extracellular space] -> N-acetyl-D-glucosamine [cytosol] + H+ [cytosol]

66. N-Acetyl-D-glucosamine transport via PEP:Pyr PTS (ACGApts), EC 2.7.1.69
   N-acetyl-D-glucosamine [extracellular space] + Phosphoenolpyruvate [cytosol] -> N-acetyl-D-glucosamine 6-phosphate(2-) [cytosol] + Pyruvate [cytosol]
   Genes: unknown genes and g.29709.CDS.1384 and g.29709.CDS.1269

67. transport of D-Glucuronate Acetaminophen glucuronide (ACMPGLUt)
   Acetaminophen glucuronide [extracellular space] -> Acetaminophen glucuronide [cytosol]
   Genes: 1123318.3.674_58.peg

68. transport of D-Glucuronate Acetaminophen Glucuronide (ACMP_GLCt)
   Acetaminophen Glucuronide [extracellular space] -> Acetaminophen Glucuronide [cytosol]
   Genes: 1123318.3.674_58.peg

69. beta-glucuronidase reaction product export Acetaminophen (ACMPte)
   acetaminophen/ paracetamol [cytosol] -> acetaminophen/ paracetamol [extracellular space]

70. R acetoin diffusion (ACTNdiff)
   (R)-Acetoin [extracellular space] <-> (R)-Acetoin [cytosol]

71. transport of D-Glucuronate Acetyl 4-Aminobenzoylglycine Glucuronide (AC_AMN_B_GLY_GLCt)
   Acetyl 4-Aminobenzoylglycine Glucuronide [extracellular space] -> Acetyl 4-Aminobenzoylglycine Glucuronide [cytosol]
   Genes: 1123318.3.674_58.peg

72. beta-glucuronidase reaction product export Acetyl 4-Aminobenzoylglycine (AC_AMN_B_GLYte)
   Acetyl 4-Aminobenzoylglycine [cytosol] -> Acetyl 4-Aminobenzoylglycine [extracellular space]

73. acetate transporter (ACtr)
   Acetate [extracellular space] <-> Acetate [cytosol]

74. Adenosylcobalamin transport via ABC system (ADOCBLabc)
   Adenosylcobalamin [extracellular space] + ATP [cytosol] + H2O [cytosol] -> Adenosylcobalamin [cytosol] + ADP [cytosol] + H+ [cytosol] + phosphate [cytosol]
   Genes: 1123318.3.689_58.peg

75. L-alanyl-L-aspartate transport via ABC system (ALAASPabc)
   L-alanyl-L-aspartate [extracellular space] + ATP [cytosol] + H2O [cytosol] -> ADP [cytosol] + L-alanyl-L-aspartate [cytosol] + H+ [cytosol] + phosphate [cytosol]
   Genes: g.29709.CDS.62 or g.29709.CDS.826 or g.29709.CDS.765 or (g.29709.CDS.1572 or g.29709.CDS.542)

76. L-alanyl-L-glutamine transport via ABC system (ALAGLNabc)
   L-alanyl-L-glutamine [extracellular space] + ATP [cytosol] + H2O [cytosol] -> ADP [cytosol] + L-alanyl-L-glutamine [cytosol] + H+ [cytosol] + phosphate [cytosol]
   Genes: g.29709.CDS.62 or g.29709.CDS.826 or g.29709.CDS.765 or (g.29709.CDS.542 or g.29709.CDS.1572)

77. L-alanyl-L-glutamate transport via ABC system (ALAGLUabc)
   L-alanyl-L-glutamate [extracellular space] + ATP [cytosol] + H2O [cytosol] -> ADP [cytosol] + L-alanyl-L-glutamate [cytosol] + H+ [cytosol] + phosphate [cytosol]
   Genes: g.29709.CDS.62 or g.29709.CDS.826 or g.29709.CDS.765 or (g.29709.CDS.1572 or g.29709.CDS.542)

78. L-alanylglycine transport via ABC system (ALAGLYabc)
   L-alanylglycine [extracellular space] + ATP [cytosol] + H2O [cytosol] -> ADP [cytosol] + L-alanylglycine [cytosol] + H+ [cytosol] + phosphate [cytosol]
   Genes: g.29709.CDS.62 or g.29709.CDS.826 or g.29709.CDS.765 or (g.29709.CDS.542 or g.29709.CDS.1572)

79. L-alanyl-L-histidine transport via ABC system (ALAHISabc)
   L-alanyl-L-histidine [extracellular space] + ATP [cytosol] + H2O [cytosol] -> ADP [cytosol] + L-alanyl-L-histidine [cytosol] + H+ [cytosol] + phosphate [cytosol]
   Genes: g.29709.CDS.62 or g.29709.CDS.826 or g.29709.CDS.765 or (g.29709.CDS.1572 or g.29709.CDS.542)

80. L-alanyl-L-leucine transport via ABC system (ALALEUabc)
   L-alanyl-L-leucine [extracellular space] + ATP [cytosol] + H2O [cytosol] -> ADP [cytosol] + L-alanyl-L-leucine [cytosol] + H+ [cytosol] + phosphate [cytosol]
   Genes: g.29709.CDS.62 or g.29709.CDS.826 or g.29709.CDS.765 or (g.29709.CDS.1572 or g.29709.CDS.542)

81. L-alanyl-L-threonine transport via ABC system (ALATHRabc)
   L-alanyl-L-threonine [extracellular space] + ATP [cytosol] + H2O [cytosol] -> ADP [cytosol] + L-alanyl-L-threonine [cytosol] + H+ [cytosol] + phosphate [cytosol]
   Genes: g.29709.CDS.62 or g.29709.CDS.826 or g.29709.CDS.765 or (g.29709.CDS.1572 or g.29709.CDS.542)

82. transport of D-Glucuronate 4-Hydroxyalprazolam Glucuronide (ALPZ_4OH_GLCt)
   4-Hydroxyalprazolam Glucuronide [extracellular space] -> 4-Hydroxyalprazolam Glucuronide [cytosol]
   Genes: 1123318.3.674_58.peg

83. beta-glucuronidase reaction product export 4-Hydroxyalprazolam (ALPZ_4OHte)
   4-Hydroxyalprazolam [cytosol] -> 4-Hydroxyalprazolam [extracellular space]

84. transport of D-Glucuronate Alpha-Hydroxyalprazolam Glucuronide (ALPZ_AOH_GLCt)
   Alpha-Hydroxyalprazolam Glucuronide [extracellular space] -> Alpha-Hydroxyalprazolam Glucuronide [cytosol]
   Genes: 1123318.3.674_58.peg

85. beta-glucuronidase reaction product export Alpha-Hydroxyalprazolam (ALPZ_AOHte)
   Alpha-Hydroxyalprazolam [cytosol] -> Alpha-Hydroxyalprazolam [extracellular space]

86. transport of D-Glucuronate Desmethylalfentanil Glucuronide (AM14 Glucuronide) (AM14_GLCt)
   Desmethylalfentanil Glucuronide (AM14 Glucuronide) [extracellular space] -> Desmethylalfentanil Glucuronide (AM14 Glucuronide) [cytosol]
   Genes: 1123318.3.674_58.peg

87. beta-glucuronidase reaction product export Desmethylalfentanil (AM14) (AM14te)
   Desmethylalfentanil (AM14) [cytosol] -> Desmethylalfentanil (AM14) [extracellular space]

88. beta-glucuronidase reaction product export AM1c (cyclosporine) (AM1CCSte)
   AM1c (cyclosporine) [cytosol] -> AM1c (cyclosporine) [extracellular space]

89. transport of D-Glucuronate AM1c-glucuronide (cyclosporine) (AM1CGLCt)
   AM1c-glucuronide (cyclosporine) [extracellular space] -> AM1c-glucuronide (cyclosporine) [cytosol]
   Genes: 1123318.3.674_58.peg

90. transport of D-Glucuronate N-(4-Hydroxyphenyl)Propanamide Glucuronide (AM5 Glucuronide) (AM5_GLCt)
   N-(4-Hydroxyphenyl)Propanamide Glucuronide (AM5 Glucuronide) [extracellular space] -> N-(4-Hydroxyphenyl)Propanamide Glucuronide (AM5 Glucuronide) [cytosol]
   Genes: 1123318.3.674_58.peg

91. beta-glucuronidase reaction product export N-(4-Hydroxyphenyl)Propanamide (AM5) (AM5te)
   N-(4-Hydroxyphenyl)Propanamide (AM5) [cytosol] -> N-(4-Hydroxyphenyl)Propanamide (AM5) [extracellular space]

92. transport of D-Glucuronate Desmethylnoralfentanil Glucuronide (AM6 Glucuronide) (AM6_GLCt)
   Desmethylnoralfentanil Glucuronide (AM6 Glucuronide) [extracellular space] -> Desmethylnoralfentanil Glucuronide (AM6 Glucuronide) [cytosol]
   Genes: 1123318.3.674_58.peg

93. beta-glucuronidase reaction product export Desmethylnoralfentanil (AM6) (AM6te)
   Desmethylnoralfentanil (AM6) [cytosol] -> Desmethylnoralfentanil (AM6) [extracellular space]

94. transport of D-Glucuronate Carboxylamiodarone Glucuronide (M19) (AMIO_C_GLCt)
   Carboxylamiodarone Glucuronide (M19) [extracellular space] -> Carboxylamiodarone Glucuronide (M19) [cytosol]
   Genes: 1123318.3.674_58.peg

95. beta-glucuronidase reaction product export Carboxylamiodarone (M12) (AMIO_Cte)
   Carboxylamiodarone (M12) [cytosol] -> Carboxylamiodarone (M12) [extracellular space]

96. transport of D-Glucuronate Amiodarone Glucuronide (M16) (AMIO_GLCt)
   Amiodarone Glucuronide (M16) [extracellular space] -> Amiodarone Glucuronide (M16) [cytosol]
   Genes: 1123318.3.674_58.peg

97. beta-glucuronidase reaction product export Amiodarone (AMIOte)
   Amiodarone [cytosol] -> Amiodarone [extracellular space]

98. transport of D-Glucuronate Amantadine M6 Glucuronide (AMNTD_M6_GLCt)
   Amantadine M6 Glucuronide [extracellular space] -> Amantadine M6 Glucuronide [cytosol]
   Genes: 1123318.3.674_58.peg

99. beta-glucuronidase reaction product export Oxidation Product Of M3 M6 (AMNTD_M6te)
   Oxidation Product Of M3 M6 [cytosol] -> Oxidation Product Of M3 M6 [extracellular space]

100. transport of D-Glucuronate 4-Aminobenzoylglycine Glucuronide (AMN_B_GLY_GLCt)
   4-Aminobenzoylglycine Glucuronide [extracellular space] -> 4-Aminobenzoylglycine Glucuronide [cytosol]
   Genes: 1123318.3.674_58.peg

101. beta-glucuronidase reaction product export 4-Aminobenzoylglycine (AMN_B_GLYte)
   4-Aminobenzoylglycine [cytosol] -> 4-Aminobenzoylglycine [extracellular space]

102. arbutin transport via PEP:Pyr PTS (ARBTpts)
   Arbutin [extracellular space] + Phosphoenolpyruvate [cytosol] -> Arbutin 6-phosphate [cytosol] + Pyruvate [cytosol]
   Genes: g.29709.CDS.1269 and g.29709.CDS.1384 and (g.29709.CDS.1929 or g.29709.CDS.877 or g.29709.CDS.664) and (g.29709.CDS.664 or g.29709.CDS.877 or g.29709.CDS.1929) and (g.29709.CDS.664 or g.29709.CDS.877 or g.29709.CDS.1929)

103. L-arabinose transport via ABC system (ARBabc), EC 3.6.3.17
   L-arabinose [extracellular space] + ATP [cytosol] + H2O [cytosol] -> ADP [cytosol] + L-arabinose [cytosol] + H+ [cytosol] + phosphate [cytosol]
   Genes: ((g.29709.CDS.2129 or g.29709.CDS.174) and (g.29709.CDS.101 or g.29709.CDS.2166) and (g.29709.CDS.427 or g.29709.CDS.2198)) or g.29709.CDS.99 or g.29709.CDS.1683 or g.29709.CDS.1803 or g.29709.CDS.1232

104. L arginine transport in via proton symport (ARGt2)
   L-arginine [extracellular space] + H+ [extracellular space] -> L-arginine [cytosol] + H+ [cytosol]

105. Y+Lat2 Utilized Transport (r1667)
   L-arginine [extracellular space] + Ornithine [cytosol] <-> L-arginine [cytosol] + Ornithine [extracellular space]
   Genes: 1123318.3.1009.peg or 1123318.3.1563.peg

106. arsenobetaine transport in via ABC system (ARSENBabc)
   Arsenobetaine [extracellular space] + ATP [cytosol] + H2O [cytosol] -> ADP [cytosol] + Arsenobetaine [cytosol] + H+ [cytosol] + phosphate [cytosol]
   Genes: g.29709.CDS.1836 and g.29709.CDS.1936 and g.29709.CDS.1836

107. arsenobetaine transport in via proton symport (ARSENBt2)
   Arsenobetaine [extracellular space] + H+ [extracellular space] <-> Arsenobetaine [cytosol] + H+ [cytosol]
   Genes: g.29709.CDS.41

108. beta-glucuronidase reaction product export atorvastatin-acid (ATVACIDte)
   atorvastatin-acid [cytosol] -> atorvastatin-acid [extracellular space]

109. transport of D-Glucuronate atorvastatin-acyl-glucuronide / G2 (ATVACYLGLUCt)
   atorvastatin-acyl-glucuronide / G2 [extracellular space] -> atorvastatin-acyl-glucuronide / G2 [cytosol]
   Genes: 1123318.3.674_58.peg

110. transport of D-Glucuronate atorvastatin-ether-glucuronide -G1 (ATVETHGLUCt)
   atorvastatin-ether-glucuronide -G1 [extracellular space] -> atorvastatin-ether-glucuronide -G1 [cytosol]
   Genes: 1123318.3.674_58.peg

111. transport of D-Glucuronate atorvastatin-lactone-ether-glucuronide / G3 (ATVLACGLUCt)
   atorvastatin-lactone-ether-glucuronide / G3 [extracellular space] -> atorvastatin-lactone-ether-glucuronide / G3 [cytosol]
   Genes: 1123318.3.674_58.peg

112. beta-glucuronidase reaction product export atorvastatin-lactone (ATVLACte)
   atorvastatin-lactone [cytosol] -> atorvastatin-lactone [extracellular space]

113. Transport of (R)-3-hydroxybutanoate [extraorganism-cytosol](passive) (BHBtp)
   (R)-3-hydroxybutyrate [extracellular space] <-> (R)-3-hydroxybutyrate [cytosol]
   Genes: g.29709.CDS.423

114. transport of D-Glucuronate Bis-(P-Hydroxy-Phenyl)-Pyridyl-2-Methane Glucuronide (BHPM_GLCt)
   Bis-(P-Hydroxy-Phenyl)-Pyridyl-2-Methane Glucuronide [extracellular space] -> Bis-(P-Hydroxy-Phenyl)-Pyridyl-2-Methane Glucuronide [cytosol]
   Genes: 1123318.3.674_58.peg

115. beta-glucuronidase reaction product export (Bis-(P-Hydroxyphenyl)-Pyridyl-2-Methane (BHPMte)
   (Bis-(P-Hydroxyphenyl)-Pyridyl-2-Methane [cytosol] -> (Bis-(P-Hydroxyphenyl)-Pyridyl-2-Methane [extracellular space]

116. beta-glucuronidase reaction product export BILR 355 (BILR_355te)
   BILR 355 [cytosol] -> BILR 355 [extracellular space]

117. transport of D-Glucuronate BILR M10 (BILR_M10t)
   BILR M10 [extracellular space] -> BILR M10 [cytosol]
   Genes: 1123318.3.674_58.peg

118. transport of D-Glucuronate BILR M12 (BILR_M12t)
   BILR M12 [extracellular space] -> BILR M12 [cytosol]
   Genes: 1123318.3.674_58.peg

119. beta-glucuronidase reaction product export BILR M14 (BILR_M14te)
   BILR M14 [cytosol] -> BILR M14 [extracellular space]

120. transport of D-Glucuronate BILR M15 (BILR_M15t)
   BILR M15 [extracellular space] -> BILR M15 [cytosol]
   Genes: 1123318.3.674_58.peg

121. transport of D-Glucuronate BILR M16 (BILR_M16t)
   BILR M16 [extracellular space] -> BILR M16 [cytosol]
   Genes: 1123318.3.674_58.peg

122. beta-glucuronidase reaction product export BILR M7 (BILR_M7te)
   BILR M7 [cytosol] -> BILR M7 [extracellular space]

123. transport of D-Glucuronate Bosentan Glucuronide (BSN_GLCt)
   Bosentan Glucuronide [extracellular space] -> Bosentan Glucuronide [cytosol]
   Genes: 1123318.3.674_58.peg

124. beta-glucuronidase reaction product export Bosentan (BSNte)
   Bosentan [cytosol] -> Bosentan [extracellular space]

125. Biotin transport via ABC system (BTNabc)
   ATP [cytosol] + Biotin [extracellular space] + H2O [cytosol] -> ADP [cytosol] + Biotin [cytosol] + H+ [cytosol] + phosphate [cytosol]
   Genes: 1123318.3.1108_16.peg

126. Benzamide transport via proton symport (BZAMt2r)
   Benzamide [extracellular space] + H+ [extracellular space] <-> Benzamide [cytosol] + H+ [cytosol]

127. transport of D-Glucuronate Benzoic acid glucuronide (BZ_GLCt)
   Benzoic Acid Glucuronide [extracellular space] -> Benzoic Acid Glucuronide [cytosol]
   Genes: 1123318.3.674_58.peg

128. beta-glucuronidase reaction product export Benzoate (BZte)
   benzoate [cytosol] -> benzoate [extracellular space]

129. Transport of D-Glucuronate (in),S-carboxy ibuprofen glucuronide (CARIBUPGLU_St)
   S-carboxy ibuprofen glucuronide [extracellular space] -> S-carboxy ibuprofen glucuronide [cytosol]
   Genes: 1123318.3.674_58.peg

130. beta-glucuronidase reaction product export,S-carboxy ibuprofen (CARIBUP_Ste)
   S-carboxy ibuprofen [cytosol] -> S-carboxy ibuprofen [extracellular space]

131. Calcium transport via proton antiport, irreversible (CAt4i)
   calcium(2+) [extracellular space] + H+ [cytosol] -> calcium(2+) [cytosol] + H+ [extracellular space]

132. transport of D-Glucuronate Carbamazepine Glucuronide (CBZ_GLCt)
   Carbamazepine Glucuronide [extracellular space] -> Carbamazepine Glucuronide [cytosol]
   Genes: 1123318.3.674_58.peg

133. beta-glucuronidase reaction product export Carbamazepine (CBZte)
   Carbamazepine [cytosol] -> Carbamazepine [extracellular space]

134. cadmium transport out via ABC system (CD2abc1), EC 3.6.3.3, 3.6.3.46
   ATP [cytosol] + Cadmium [cytosol] + H2O [cytosol] -> ADP [cytosol] + Cadmium [extracellular space] + H+ [cytosol] + phosphate [cytosol]
   Genes: g.29709.CDS.1514 or g.29709.CDS.2146 or g.29709.CDS.2157

135. transport of D-Glucuronate CD6168 Glucuronide (CD6168_GLCt)
   CD6168 Glucuronide [extracellular space] -> CD6168 Glucuronide [cytosol]
   Genes: 1123318.3.674_58.peg

136. beta-glucuronidase reaction product export CD6168 (CD6168te)
   CD6168 [cytosol] -> CD6168 [extracellular space]

137. cellobiose transport via PEPPyr PTS (CELBpts)
   cellobiose [extracellular space] + Phosphoenolpyruvate [cytosol] -> 6-Phospho-beta-D-glucosyl-(1,4)-D-glucose [cytosol] + Pyruvate [cytosol]
   Genes: (g.29709.CDS.1626 and g.29709.CDS.1965) or g.29709.CDS.1467

138. L-cysteinylglycine transport via ABC system (CGLYabc)
   ATP [cytosol] + L-cysteinylglycine [extracellular space] + H2O [cytosol] -> ADP [cytosol] + L-cysteinylglycine [cytosol] + H+ [cytosol] + phosphate [cytosol]
   Genes: g.29709.CDS.62 or g.29709.CDS.826 or g.29709.CDS.765 or (g.29709.CDS.542 or g.29709.CDS.1572)

139. transport of D-Glucuronate Chloramphenicol 3-Glucuronide (CHLPHNCL_GLCt)
   Chloramphenicol 3-Glucuronide [extracellular space] -> Chloramphenicol 3-Glucuronide [cytosol]
   Genes: 1123318.3.674_58.peg

140. choline transport via ABC system (CHLabc)
   ATP [cytosol] + Choline [extracellular space] + H2O [cytosol] -> ADP [cytosol] + Choline [cytosol] + H+ [cytosol] + phosphate [cytosol]
   Genes: g.29709.CDS.1034 and g.29709.CDS.1938 and g.29709.CDS.1436 and g.29709.CDS.1782

141. Choline ABC transport (CHOLabc)
   ATP [cytosol] + Choline sulfate [extracellular space] + H2O [cytosol] -> ADP [cytosol] + Choline sulfate [cytosol] + H+ [cytosol] + phosphate [cytosol]
   Genes: g.29709.CDS.1034 and g.29709.CDS.1938 and g.29709.CDS.1436 and g.29709.CDS.1782

142. transport of D-Glucuronate Carboxycelecoxib Glucuronide (CLCXB_C_GLCt)
   Carboxycelecoxib Glucuronide [extracellular space] -> Carboxycelecoxib Glucuronide [cytosol]
   Genes: 1123318.3.674_58.peg

143. beta-glucuronidase reaction product export Carboxycelecoxib (CLCXB_Cte)
   Carboxycelecoxib [cytosol] -> Carboxycelecoxib [extracellular space]

144. transport of D-Glucuronate Celecoxib Glucuronide (CLCXB_GLCt)
   Celecoxib Glucuronide [extracellular space] -> Celecoxib Glucuronide [cytosol]
   Genes: 1123318.3.674_58.peg

145. beta-glucuronidase reaction product export Celecoxib (CLCXBte)
   Celecoxib [cytosol] -> Celecoxib [extracellular space]

146. beta-glucuronidase reaction product export Clopidogrel Carboxylic Acid (CLOBI_Cte)
   Clopidogrel Carboxylic Acid [cytosol] -> Clopidogrel Carboxylic Acid [extracellular space]

147. transport of D-Glucuronate Clopidogrel Acyl-Beta-D-Glucuronide (CLOBI_GLCt)
   Clopidogrel Acyl-Beta-D-Glucuronide [extracellular space] -> Clopidogrel Acyl-Beta-D-Glucuronide [cytosol]
   Genes: 1123318.3.674_58.peg

148. CO2 Transporter via Diffusion (CO2t)
   CO2 [extracellular space] <-> CO2 [cytosol]

149. cobalt transport in/out via permease (no H+) (COBALTt5)
   Co2+ [cytosol] <-> Co2+ [extracellular space]
   Genes: g.29709.CDS.1200

150. L-carnitine transport via ABC system (CRNabc)
   ATP [cytosol] + L-Carnitine [extracellular space] + H2O [cytosol] -> ADP [cytosol] + L-Carnitine [cytosol] + H+ [cytosol] + phosphate [cytosol]
   Genes: g.29709.CDS.1938 and g.29709.CDS.1034 and g.29709.CDS.1782 and g.29709.CDS.1436

151. beta-glucuronidase reaction product export cerivastatin-M1 (CRVSM1te)
   cerivastatin-M1 [cytosol] -> cerivastatin-M1 [extracellular space]

152. beta-glucuronidase reaction product export cerivastatin-M23 (CRVSM23te)
   cerivastatin-M23 [cytosol] -> cerivastatin-M23 [extracellular space]

153. Crotono-betaine ABC transport (CTBTabc)
   ATP [cytosol] + crotonobetaine [extracellular space] + H2O [cytosol] -> ADP [cytosol] + crotonobetaine [cytosol] + H+ [cytosol] + phosphate [cytosol]
   Genes: g.29709.CDS.1836 and g.29709.CDS.1936 and g.29709.CDS.1836

154. transport of D-Glucuronate cerivastatin-M1-glucuronide (CVM1GLUCt)
   cerivastatin-M1-glucuronide [extracellular space] -> cerivastatin-M1-glucuronide [cytosol]
   Genes: 1123318.3.674_58.peg

155. transport of D-Glucuronate cerivastatin-M23-glucuronide (CVM23GLUCt)
   cerivastatin-M23-glucuronide [extracellular space] -> cerivastatin-M23-glucuronide [cytosol]
   Genes: 1123318.3.674_58.peg

156. L-cysteine transport via ABC system (CYSabc), EC 3.6.3.21
   ATP [cytosol] + L-cysteine [extracellular space] + H2O [cytosol] -> ADP [cytosol] + L-cysteine [cytosol] + H+ [cytosol] + phosphate [cytosol]
   Genes: 1123318.3.1473_19.peg or 1123318.3.1820_20.peg or 1123318.3.1821_19.peg or 1123318.3.1934_19.peg

157. transport of D-Glucuronate Deaminated Amiodarone Glucuronide (M14) (DAA_GLCt)
   Deaminated Amiodarone Glucuronide (M14) [extracellular space] -> Deaminated Amiodarone Glucuronide (M14) [cytosol]
   Genes: 1123318.3.674_58.peg

158. beta-glucuronidase reaction product export Deaminated Amiodarone (M5) (DAAte)
   Deaminated Amiodarone (M5) [cytosol] -> Deaminated Amiodarone (M5) [extracellular space]

159. diacetyl transport out via proton antiport (DACTt3)
   Diacetyl [cytosol] + H+ [extracellular space] -> Diacetyl [extracellular space] + H+ [cytosol]

160. M-diaminopimelic acid ABC transport (DAPabc)
   meso-2,6-Diaminoheptanedioate [extracellular space] + ATP [cytosol] + H2O [cytosol] -> meso-2,6-Diaminoheptanedioate [cytosol] + ADP [cytosol] + H+ [cytosol] + phosphate [cytosol]

161. transport of D-Glucuronate Diclofenac Acyl Glucuronide (DCF_GLCt)
   Diclofenac Acyl Glucuronide [extracellular space] -> Diclofenac Acyl Glucuronide [cytosol]
   Genes: 1123318.3.674_58.peg

162. beta-glucuronidase reaction product export Diclofenac (DCFte)
   Diclofenac [cytosol] -> Diclofenac [extracellular space]

163. transport of D-Glucuronate Di-N-Desethylamiodarone Glucuronide Conjugate (DDEA_Glc) (DDEA_GLCt)
   Di-N-Desethylamiodarone Glucuronide Conjugate (DDEA_Glc) [extracellular space] -> Di-N-Desethylamiodarone Glucuronide Conjugate (DDEA_Glc) [cytosol]
   Genes: 1123318.3.674_58.peg